# RNA processing > RNA modification > tRNA maturation > tRNA methylation > TRM6-TRM61 tRNA adenine-methyltransferase complex > component TRM6

Organism: Zea mays
Source: MapMan bin assignment (MapMan store resource 537)

Genes assigned to this bin (2):
- LOC103650815 (tRNA (adenine(58)-N(1))-methyltransferase non-catalytic subunit trm6)
- Zm00001d011952

Identifier: 16.2.4.12.1.2
Parent bin: RNA processing > RNA modification > tRNA maturation > tRNA methylation > TRM6-TRM61 tRNA adenine-methyltransferase complex
